Cell cycle organisation > cytokinesis > phragmoplast disassembly > NACK-PQR signalling pathway
Hordeum vulgare, MapMan bin assignment (PLAZA 5.0)

Identifier: 13.4.4.1
Parent bin: Cell cycle organisation > cytokinesis > phragmoplast disassembly
Child terms with annotated genes: Cell cycle organisation > cytokinesis > phragmoplast disassembly > NACK-PQR signalling pathway > microtubule-destabilizing kinesin (NACK) (2); Cell cycle organisation > cytokinesis > phragmoplast disassembly > NACK-PQR signalling pathway > MAPKK-kinase (NPK/ANP) (1); Cell cycle organisation > cytokinesis > phragmoplast disassembly > NACK-PQR signalling pathway > MAPK-kinase (NQK/ANQ) (2); Cell cycle organisation > cytokinesis > phragmoplast disassembly > NACK-PQR signalling pathway > MAP-kinase (NRK/MPK) (4)

Cell cycle organisation > cytokinesis > phragmoplast disassembly > NACK-PQR signalling pathway > microtubule-destabilizing kinesin (NACK) (2):
- Horvu_MOREX_5H01G574700
- Horvu_MOREX_6H01G121200

Cell cycle organisation > cytokinesis > phragmoplast disassembly > NACK-PQR signalling pathway > MAPKK-kinase (NPK/ANP) (1):
- Horvu_MOREX_5H01G341500

Cell cycle organisation > cytokinesis > phragmoplast disassembly > NACK-PQR signalling pathway > MAPK-kinase (NQK/ANQ) (2):
- Horvu_MOREX_4H01G469500
- Horvu_MOREX_7H01G100600

Cell cycle organisation > cytokinesis > phragmoplast disassembly > NACK-PQR signalling pathway > MAP-kinase (NRK/MPK) (4):
- Horvu_MOREX_1H01G312400
- Horvu_MOREX_7H01G119500
- Horvu_MOREX_7H01G400300
- Horvu_MOREX_4H01G314400
